Organism: Bondarzewia mesenterica. Proteins placed by automatic annotation (unreviewed entries).

Other members. Genes: EW146_g10259 (A0A4S4KZ21), EW146_g9950 (A0A4S4L359), EW146_g7310 (A0A4S4LMZ0), EW146_g6064 (A0A4S4LPN9), EW146_g4999 (A0A4S4LSR6), EW146_g4185 (A0A4S4LVV3), EW146_g2929 (A0A4S4LZ65), EW146_g2116 (A0A4S4M1M7), EW146_g1184 (A0A4S4M4K5), EW146_g1165 (A0A4S4M685), EW146_g394 (A0A4S4M731), EW146_g453 (A0A4S4M8C2)

Pathway: protein ubiquitination (protein modification) in Bondarzewia mesenterica.
